Target: hsa-miR-25-3p
Organism: Homo sapiens
Evidence: text mining, prediction, high-throughput screens or automatic expansion of pathway diagrams; not curated as such by hand
Identifier: MIMAT0000081

Text-mined or predicted regulation:
1. Transcription factors without a cited paper, each regulates transcription of hsa-miR-25-3p: BCL3 [ENCODE]